MapMan bin: Protein translocation > peroxisome > importomer translocation system > receptor monoubiquitination system > ubiquitin conjugating component Pex4
Species: Aquilegia oxysepala
Database: MapMan bin assignment (PLAZA 5.0)
Identifier: 23.4.1.3.1
Parent bin: Protein translocation > peroxisome > importomer translocation system > receptor monoubiquitination system

Genes assigned to this bin (1):
- Aqoxy7G01589
